Pathway: Nonribosomal peptide structures - Actinocatenispora sera
KEGG pathway aser01054
Organism: Actinocatenispora sera (Prokaryotes > Bacteria > Actinomycetota > Actinocatenispora)
The steps and any description are KEGG's general ones. This genome's genes are matched to them by orthology.
Class: Metabolism > Metabolism of terpenoids and polyketides

## Genes
- Asera_63210: aspartate racemase [K01779; EC 5.1.1.13]

## Compounds on the reference map, across all species
L-Serine; Viomycin; Bleomycin B2; Microcystin LR; Gramicidin S; Pristinamycin IA; Mycosubtilin; Tyrocidine; Fengycin; Surfactin; Lichenysin D; Iturin A; Bacillomycin D; Syringomycin; Bacitracin A; Aminomalonyl-[acp]; Colibactin
